# Basal transcription factors - Wallemia mellicola
KEGG pathway wse03022
Organism: Wallemia mellicola (Eukaryotes > Fungi > Basidiomycetes > Wallemiomycetes)
Projected from a reference pathway through KEGG orthologs, so not all of it need apply to this organism.
Only part of this genome's gene assignments is listed here.
Class: Genetic Information Processing > Transcription

Genes
- HOR2 (WALSEDRAFT_60500): Pkinase-domain-containing protein [K02202; EC 2.7.11.22, 2.7.11.23]
- WALSEDRAFT_21147: hypothetical protein [K03126]
- WALSEDRAFT_60853: hypothetical protein [K03128]
- WALSEDRAFT_43168: WD40 repeat-like protein [K03130]
- WALSEDRAFT_61633: TAF-domain-containing protein [K03131]
- WALSEDRAFT_11615: hypothetical protein [K03132]
- WALSEDRAFT_49073: transcription factor TAFII-31 [K03133]
- WALSEDRAFT_61999: hypothetical protein [K03134]
- WALSEDRAFT_70688: hypothetical protein [K03141]
- WALSEDRAFT_54919: TFIIH basal transcription factor complex, subunit SSL1 [K03142]
- WALSEDRAFT_68167: transcription factor Tfb4 [K03143]
- WALSEDRAFT_18669: transcription factor Tfb2 [K03144]
- WALSEDRAFT_60218: cyclin-like protein [K06634]
- WALSEDRAFT_59488: CDK-activating kinase assembly factor [K10842]
- WALSEDRAFT_67911: DNA repair helicase rad25 [K10843; EC 5.6.2.4]
- WALSEDRAFT_60641: DNA repair helicase [K10844; EC 5.6.2.3]
- WALSEDRAFT_17645: hypothetical protein [K10845]
- WALSEDRAFT_21498: hypothetical protein [K23358; EC 2.3.1.48]
